# Medtr3g085960 targets

Organism: Medicago truncatula
Source: PlantRegMap
Method: promoter scan with the factor's binding motif, no further support

Genes with the motif in their promoter (427):
Medtr0002s0090, Medtr0002s0510, Medtr0004s0210, Medtr0008s0180, Medtr0009s0040, Medtr0010s0360, Medtr0044s0310, Medtr0066s0040, Medtr0095s0100, Medtr0115s0010, Medtr0127s0040, Medtr0147s0010, Medtr0160s0090, Medtr0195s0040, Medtr0219s0010, Medtr0229s0020, Medtr0229s0030, Medtr0271s0060, Medtr0383s0010, Medtr0449s0030, Medtr0459s0020, Medtr0752s0020, Medtr0840s0010, Medtr0938s0010, Medtr1294s0010,
Medtr1g007260, Medtr1g007450, Medtr1g012390, Medtr1g013150, Medtr1g014610, Medtr1g016610, Medtr1g019550, Medtr1g022410, Medtr1g027970, Medtr1g030870, Medtr1g032940, Medtr1g037370, Medtr1g037510, Medtr1g040073, Medtr1g040077, Medtr1g040995, Medtr1g046300, Medtr1g046550, Medtr1g047220, Medtr1g050360, Medtr1g050750, Medtr1g050765, Medtr1g051630, Medtr1g054535, Medtr1g054980,
Medtr1g061690, Medtr1g062770, Medtr1g063150, Medtr1g066820, Medtr1g078390, Medtr1g079530, Medtr1g082560, Medtr1g083020, Medtr1g084100, Medtr1g085990, Medtr1g088400, Medtr1g091040, Medtr1g092630, Medtr1g094615, Medtr1g094740, Medtr1g095470, Medtr1g096290, Medtr1g098740, Medtr1g100145, Medtr1g103110, Medtr1g105990, Medtr1g106560, Medtr1g110060, Medtr2g007290, Medtr2g009940,
Medtr2g013130, Medtr2g014820, Medtr2g016200, Medtr2g018015, Medtr2g020730, Medtr2g020870, Medtr2g020930, Medtr2g021030, Medtr2g021040, Medtr2g023500, Medtr2g027490, Medtr2g027895, Medtr2g029410, Medtr2g030470, Medtr2g031610, Medtr2g035050, Medtr2g036080, Medtr2g041250, Medtr2g041260, Medtr2g044090, Medtr2g046680, Medtr2g055280, Medtr2g058350, Medtr2g058595, Medtr2g065730,
Medtr2g067760, Medtr2g072700, Medtr2g083090, Medtr2g089190, Medtr2g090285, Medtr2g091155, Medtr2g093640, Medtr2g094170, Medtr2g094870, Medtr2g095060, Medtr2g096340, Medtr2g097480, Medtr2g099940, Medtr2g100230, Medtr2g435740, Medtr2g437240, Medtr2g461170, Medtr3g007960, Medtr3g017390, Medtr3g020470, Medtr3g023270, Medtr3g023870, Medtr3g027045, Medtr3g029940, Medtr3g030700,
Medtr3g033260, Medtr3g035500, Medtr3g036455, Medtr3g045150, Medtr3g045840, Medtr3g056190, Medtr3g056200, Medtr3g056310, Medtr3g061090, Medtr3g063370, Medtr3g065460, Medtr3g067300, Medtr3g070090, Medtr3g070120, Medtr3g077220, Medtr3g078240, Medtr3g078540, Medtr3g079980, Medtr3g082500, Medtr3g082680, Medtr3g082690, Medtr3g084310, Medtr3g084470, Medtr3g085380, Medtr3g085800,
Medtr3g087920, Medtr3g087980, Medtr3g088455, Medtr3g088475, Medtr3g088775, Medtr3g090955, Medtr3g095810, Medtr3g096240, Medtr3g096675, Medtr3g096770, Medtr3g102270, Medtr3g104030, Medtr3g104100, Medtr3g105330, Medtr3g107280, Medtr3g107800, Medtr3g111120, Medtr3g114700, Medtr3g116190, Medtr3g436500, Medtr3g450800, Medtr4g005050, Medtr4g011530, Medtr4g011660, Medtr4g012820,
Medtr4g012865, Medtr4g013320, Medtr4g014990, Medtr4g016120, Medtr4g025010, Medtr4g025590, Medtr4g029100, Medtr4g029470, Medtr4g029480, Medtr4g031600, Medtr4g031640, Medtr4g032260, Medtr4g032290, Medtr4g035890, Medtr4g036685, Medtr4g046043, Medtr4g051662, Medtr4g051665, Medtr4g055030, Medtr4g057290, Medtr4g059450, Medtr4g062410, Medtr4g064750, Medtr4g065890, Medtr4g068120,
Medtr4g070030, Medtr4g070040, Medtr4g070080, Medtr4g070190, Medtr4g072850, Medtr4g072855, Medtr4g073290, Medtr4g075355, Medtr4g076760, Medtr4g078865, Medtr4g080890, Medtr4g080895, Medtr4g082050, Medtr4g082280, Medtr4g083995, Medtr4g084750, Medtr4g085940, Medtr4g085990, Medtr4g086130, Medtr4g089025, Medtr4g094328, Medtr4g094515, Medtr4g094562, Medtr4g098510, Medtr4g099340,
Medtr4g104230, Medtr4g109140, Medtr4g110030, Medtr4g113370, Medtr4g113830, Medtr4g114560, Medtr4g115410, Medtr4g116290, Medtr4g117400, Medtr4g119410, Medtr4g121060, Medtr4g121510, Medtr4g122610, Medtr4g122635, Medtr4g122870, Medtr4g122980, Medtr4g124050, Medtr4g127550, Medtr4g127840, Medtr4g132870, Medtr4g133090, Medtr5g007390, Medtr5g008255, Medtr5g009600, Medtr5g009840,
Medtr5g011120, Medtr5g011700, Medtr5g015020, Medtr5g015790, Medtr5g017710, Medtr5g018070, Medtr5g019900, Medtr5g022970, Medtr5g023940, Medtr5g023950, Medtr5g026910, Medtr5g035470, Medtr5g038940, Medtr5g038950, Medtr5g040340, Medtr5g040550, Medtr5g043720, Medtr5g044060, Medtr5g046430, Medtr5g047070, Medtr5g049460, Medtr5g052150, Medtr5g055200, Medtr5g058100, Medtr5g060750,
Medtr5g061520, Medtr5g063750, Medtr5g065490, Medtr5g065520, Medtr5g069055, Medtr5g070090, Medtr5g070210, Medtr5g070500, Medtr5g075310, Medtr5g078320, Medtr5g078870, Medtr5g080655, Medtr5g081550, Medtr5g082780, Medtr5g087390, Medtr5g087400, Medtr5g087840, Medtr5g089610, Medtr5g090980, Medtr5g091010, Medtr5g092085, Medtr5g093750, Medtr5g095640, Medtr5g096330, Medtr5g096920,
Medtr5g098480, Medtr5g430420, Medtr5g459430, Medtr5g460900, Medtr6g004590, Medtr6g005550, Medtr6g007700, Medtr6g007710, Medtr6g008640, Medtr6g012930, Medtr6g014055, Medtr6g015670, Medtr6g016695, Medtr6g017320, Medtr6g021940, Medtr6g023930, Medtr6g033910, Medtr6g035295, Medtr6g037350, Medtr6g045270, Medtr6g048350, Medtr6g052290, Medtr6g052340, Medtr6g052660, Medtr6g052760,
Medtr6g065480, Medtr6g071185, Medtr6g072530, Medtr6g078420, Medtr6g080450, Medtr6g081930, Medtr6g088510, Medtr6g452420, Medtr6g463840, Medtr6g464050, Medtr7g010690, Medtr7g021330, Medtr7g022160, Medtr7g024810, Medtr7g029850, Medtr7g032680, Medtr7g033800, Medtr7g047620, Medtr7g047780, Medtr7g050590, Medtr7g056020, Medtr7g056513, Medtr7g056517, Medtr7g056523, Medtr7g056527,
Medtr7g057390, Medtr7g060730, Medtr7g065615, Medtr7g066810, Medtr7g072730, Medtr7g073150, Medtr7g075000, Medtr7g078290, Medtr7g079500, Medtr7g080850, Medtr7g082537, Medtr7g085500, Medtr7g086810, Medtr7g090775, Medtr7g091510, Medtr7g093730, Medtr7g094680, Medtr7g095010, Medtr7g096020, Medtr7g099410, Medtr7g103190, Medtr7g104335, Medtr7g104490, Medtr7g110600, Medtr7g117340,
Medtr7g117545, Medtr7g117670, Medtr7g446270, Medtr7g451500, Medtr7g451800, Medtr7g451890, Medtr8g006905, Medtr8g009500, Medtr8g012350, Medtr8g012470, Medtr8g012590, Medtr8g018510, Medtr8g023090, Medtr8g027810, Medtr8g028465, Medtr8g031430, Medtr8g035700, Medtr8g037880, Medtr8g038680, Medtr8g039570, Medtr8g039950, Medtr8g040140, Medtr8g042710, Medtr8g056800, Medtr8g060940,
Medtr8g063790, Medtr8g065740, Medtr8g069505, Medtr8g074560, Medtr8g075290, Medtr8g076290, Medtr8g076680, Medtr8g078970, Medtr8g080960, Medtr8g085530, Medtr8g086770, Medtr8g087750, Medtr8g089250, Medtr8g089995, Medtr8g090215, Medtr8g090375, Medtr8g094990, Medtr8g095013, Medtr8g097160, Medtr8g102250, Medtr8g105740, Medtr8g463650, Medtr8g465470, Medtr8g465570, Medtr8g465620,
Medtr8g469620, Medtr8g470030
